L-leucine biosynthesis in Synchytrium microbalum

Class: Amino-acid biosynthesis. Proteins placed by automatic annotation (unreviewed entries).

Sub-pathway: L-leucine from 3-methyl-2-oxobutanoate
Step 3 of 4: 3-isopropylmalate dehydrogenase (EC 1.1.1.85). Genes: SmJEL517_g00291 (A0A507CAI0)
  (2R,3S)-3-isopropylmalate + NAD(+) = 4-methyl-2-oxopentanoate + CO2 + NADH [RHEA:32271]
